Organism: Glycine max
Source: MapMan bin assignment (PLAZA 5.0)

Genes assigned to this bin (2):
- LOC100816142 (E3 ubiquitin-protein ligase DA2L)
- LOC100817758 (E3 ubiquitin-protein ligase DA2L)

MapMan bin: Protein homeostasis > ubiquitin-proteasome system > ubiquitin-fold protein conjugation > ubiquitin conjugation (ubiquitylation) > ubiquitin-ligase E3 activities > RING-domain E3 ligase activities > E3 ubiquitin ligase (DA2)
Identifier: 19.2.2.1.4.3.6
Parent bin: Protein homeostasis > ubiquitin-proteasome system > ubiquitin-fold protein conjugation > ubiquitin conjugation (ubiquitylation) > ubiquitin-ligase E3 activities > RING-domain E3 ligase activities
